Organism: Triticum turgidum
Source: MapMan bin assignment (PLAZA 5.0) (part 1 of 3)

EC_1 oxidoreductases (1376):
GA2ox-A9, OPR1, TRITD1Av1G000490, TRITD1Av1G002860, TRITD1Av1G003760, TRITD1Av1G003770, TRITD1Av1G003780, TRITD1Av1G003790, TRITD1Av1G004500, TRITD1Av1G004650, TRITD1Av1G005360, TRITD1Av1G006440, TRITD1Av1G010080, TRITD1Av1G012150, TRITD1Av1G015620, TRITD1Av1G027040, TRITD1Av1G031920, TRITD1Av1G036850, TRITD1Av1G043950, TRITD1Av1G054840, TRITD1Av1G111160, TRITD1Av1G113630, TRITD1Av1G115360, TRITD1Av1G115550, TRITD1Av1G116000,
TRITD1Av1G122500, TRITD1Av1G123230, TRITD1Av1G129100, TRITD1Av1G137050, TRITD1Av1G139980, TRITD1Av1G141820, TRITD1Av1G155010, TRITD1Av1G156170, TRITD1Av1G156740, TRITD1Av1G161700, TRITD1Av1G161710, TRITD1Av1G161720, TRITD1Av1G161760, TRITD1Av1G167160, TRITD1Av1G168400, TRITD1Av1G175200, TRITD1Av1G175210, TRITD1Av1G175240, TRITD1Av1G175260, TRITD1Av1G175270, TRITD1Av1G175290, TRITD1Av1G176040, TRITD1Av1G179360, TRITD1Av1G181500, TRITD1Av1G183720,
TRITD1Av1G189730, TRITD1Av1G189800, TRITD1Av1G193590, TRITD1Av1G194000, TRITD1Av1G194030, TRITD1Av1G194860, TRITD1Av1G194910, TRITD1Av1G195020, TRITD1Av1G200750, TRITD1Av1G201930, TRITD1Av1G210180, TRITD1Av1G211970, TRITD1Av1G211980, TRITD1Av1G212000, TRITD1Av1G212450, TRITD1Av1G212820, TRITD1Av1G213290, TRITD1Av1G221730, TRITD1Av1G223820, TRITD1Av1G227040, TRITD1Av1G227490, TRITD1Av1G229930, TRITD1Av1G229990, TRITD1Bv1G003250, TRITD1Bv1G003500,
TRITD1Bv1G003510, TRITD1Bv1G004750, TRITD1Bv1G005010, TRITD1Bv1G006060, TRITD1Bv1G007080, TRITD1Bv1G012050, TRITD1Bv1G013990, TRITD1Bv1G016100, TRITD1Bv1G016830, TRITD1Bv1G017860, TRITD1Bv1G030300, TRITD1Bv1G040820, TRITD1Bv1G043420, TRITD1Bv1G047310, TRITD1Bv1G048780, TRITD1Bv1G054230, TRITD1Bv1G055590, TRITD1Bv1G063420, TRITD1Bv1G112780, TRITD1Bv1G115260, TRITD1Bv1G116170, TRITD1Bv1G119070, TRITD1Bv1G119290, TRITD1Bv1G119300, TRITD1Bv1G119340,
TRITD1Bv1G120240, TRITD1Bv1G120760, TRITD1Bv1G124540, TRITD1Bv1G131230, TRITD1Bv1G133630, TRITD1Bv1G134850, TRITD1Bv1G141930, TRITD1Bv1G142610, TRITD1Bv1G144210, TRITD1Bv1G147810, TRITD1Bv1G147820, TRITD1Bv1G147830, TRITD1Bv1G152990, TRITD1Bv1G154320, TRITD1Bv1G161080, TRITD1Bv1G161090, TRITD1Bv1G161150, TRITD1Bv1G161200, TRITD1Bv1G161730, TRITD1Bv1G162100, TRITD1Bv1G165800, TRITD1Bv1G168420, TRITD1Bv1G170960, TRITD1Bv1G171580, TRITD1Bv1G178390,
TRITD1Bv1G178410, TRITD1Bv1G183910, TRITD1Bv1G185550, TRITD1Bv1G185590, TRITD1Bv1G191880, TRITD1Bv1G200140, TRITD1Bv1G203420, TRITD1Bv1G207750, TRITD1Bv1G210240, TRITD1Bv1G210290, TRITD1Bv1G211290, TRITD1Bv1G211830, TRITD1Bv1G211850, TRITD1Bv1G211870, TRITD1Bv1G211880, TRITD1Bv1G211910, TRITD1Bv1G214260, TRITD1Bv1G216580, TRITD1Bv1G219360, TRITD1Bv1G220650, TRITD1Bv1G221080, TRITD1Bv1G225170, TRITD2Av1G000110, TRITD2Av1G000490, TRITD2Av1G000500,
TRITD2Av1G000550, TRITD2Av1G000560, TRITD2Av1G000920, TRITD2Av1G001000, TRITD2Av1G001140, TRITD2Av1G001150, TRITD2Av1G001480, TRITD2Av1G001620, TRITD2Av1G001630, TRITD2Av1G001640, TRITD2Av1G001810, TRITD2Av1G001820, TRITD2Av1G002080, TRITD2Av1G002090, TRITD2Av1G002330, TRITD2Av1G003460, TRITD2Av1G003470, TRITD2Av1G003570, TRITD2Av1G003730, TRITD2Av1G004770, TRITD2Av1G004780, TRITD2Av1G004800, TRITD2Av1G005090, TRITD2Av1G005430, TRITD2Av1G005860,
TRITD2Av1G005880, TRITD2Av1G005900, TRITD2Av1G006000, TRITD2Av1G006020, TRITD2Av1G006030, TRITD2Av1G006040, TRITD2Av1G006050, TRITD2Av1G006310, TRITD2Av1G006440, TRITD2Av1G006470, TRITD2Av1G006540, TRITD2Av1G006570, TRITD2Av1G006600, TRITD2Av1G006620, TRITD2Av1G006640, TRITD2Av1G006750, TRITD2Av1G008650, TRITD2Av1G009970, TRITD2Av1G010200, TRITD2Av1G010380, TRITD2Av1G010410, TRITD2Av1G011330, TRITD2Av1G011340, TRITD2Av1G011350, TRITD2Av1G011360,
TRITD2Av1G011430, TRITD2Av1G012630, TRITD2Av1G013540, TRITD2Av1G013740, TRITD2Av1G014320, TRITD2Av1G014670, TRITD2Av1G014680, TRITD2Av1G014700, TRITD2Av1G014710, TRITD2Av1G014790, TRITD2Av1G015010, TRITD2Av1G015020, TRITD2Av1G015630, TRITD2Av1G015800, TRITD2Av1G016390, TRITD2Av1G017860, TRITD2Av1G018540, TRITD2Av1G021620, TRITD2Av1G025940, TRITD2Av1G026050, TRITD2Av1G031220, TRITD2Av1G033500, TRITD2Av1G034940, TRITD2Av1G034960, TRITD2Av1G035460,
TRITD2Av1G040720, TRITD2Av1G045090, TRITD2Av1G045120, TRITD2Av1G045130, TRITD2Av1G045140, TRITD2Av1G046470, TRITD2Av1G048230, TRITD2Av1G054000, TRITD2Av1G059220, TRITD2Av1G072880, TRITD2Av1G087960, TRITD2Av1G093000, TRITD2Av1G138030, TRITD2Av1G140150, TRITD2Av1G141130, TRITD2Av1G148620, TRITD2Av1G150470, TRITD2Av1G161150, TRITD2Av1G161160, TRITD2Av1G175580, TRITD2Av1G190240, TRITD2Av1G190250, TRITD2Av1G192840, TRITD2Av1G192860, TRITD2Av1G202210,
TRITD2Av1G204630, TRITD2Av1G205280, TRITD2Av1G205600, TRITD2Av1G206010, TRITD2Av1G206910, TRITD2Av1G209580, TRITD2Av1G212890, TRITD2Av1G218250, TRITD2Av1G220040, TRITD2Av1G220500, TRITD2Av1G221270, TRITD2Av1G221280, TRITD2Av1G221380, TRITD2Av1G221390, TRITD2Av1G221400, TRITD2Av1G221420, TRITD2Av1G224470, TRITD2Av1G229710, TRITD2Av1G233350, TRITD2Av1G235330, TRITD2Av1G236160, TRITD2Av1G236190, TRITD2Av1G236310, TRITD2Av1G239440, TRITD2Av1G246990,
TRITD2Av1G247810, TRITD2Av1G247830, TRITD2Av1G248020, TRITD2Av1G249730, TRITD2Av1G250520, TRITD2Av1G253030, TRITD2Av1G259990, TRITD2Av1G260040, TRITD2Av1G260420, TRITD2Av1G260560, TRITD2Av1G260570, TRITD2Av1G260610, TRITD2Av1G267080, TRITD2Av1G268160, TRITD2Av1G270240, TRITD2Av1G272390, TRITD2Av1G273000, TRITD2Av1G276590, TRITD2Av1G277680, TRITD2Av1G278040, TRITD2Av1G279100, TRITD2Av1G280160, TRITD2Av1G280170, TRITD2Av1G280190, TRITD2Av1G280310,
TRITD2Av1G281150, TRITD2Av1G281890, TRITD2Av1G281930, TRITD2Av1G282740, TRITD2Av1G283840, TRITD2Av1G283900, TRITD2Av1G283950, TRITD2Av1G283960, TRITD2Av1G284010, TRITD2Av1G284020, TRITD2Av1G284320, TRITD2Av1G287520, TRITD2Av1G287820, TRITD2Av1G290840, TRITD2Av1G291530, TRITD2Av1G294800, TRITD2Av1G295270, TRITD2Av1G295350, TRITD2Bv1G000820, TRITD2Bv1G001150, TRITD2Bv1G001420, TRITD2Bv1G001500, TRITD2Bv1G001590, TRITD2Bv1G001910, TRITD2Bv1G001990,
TRITD2Bv1G002000, TRITD2Bv1G002010, TRITD2Bv1G002030, TRITD2Bv1G002060, TRITD2Bv1G002190, TRITD2Bv1G002210, TRITD2Bv1G002310, TRITD2Bv1G002320, TRITD2Bv1G002350, TRITD2Bv1G002370, TRITD2Bv1G002380, TRITD2Bv1G002410, TRITD2Bv1G002430, TRITD2Bv1G002450, TRITD2Bv1G002470, TRITD2Bv1G002500, TRITD2Bv1G002530, TRITD2Bv1G002540, TRITD2Bv1G002710, TRITD2Bv1G002720, TRITD2Bv1G003110, TRITD2Bv1G003370, TRITD2Bv1G003910, TRITD2Bv1G003920, TRITD2Bv1G003930,
TRITD2Bv1G004140, TRITD2Bv1G004510, TRITD2Bv1G004620, TRITD2Bv1G004670, TRITD2Bv1G004740, TRITD2Bv1G006380, TRITD2Bv1G006390, TRITD2Bv1G006610, TRITD2Bv1G006700, TRITD2Bv1G006790, TRITD2Bv1G006820, TRITD2Bv1G006830, TRITD2Bv1G006890, TRITD2Bv1G006920, TRITD2Bv1G006970, TRITD2Bv1G006990, TRITD2Bv1G007020, TRITD2Bv1G007060, TRITD2Bv1G007120, TRITD2Bv1G007550, TRITD2Bv1G007560, TRITD2Bv1G007740, TRITD2Bv1G007750, TRITD2Bv1G007880, TRITD2Bv1G007890,
TRITD2Bv1G008220, TRITD2Bv1G008240, TRITD2Bv1G008490, TRITD2Bv1G008500, TRITD2Bv1G008510, TRITD2Bv1G008530, TRITD2Bv1G011770, TRITD2Bv1G013440, TRITD2Bv1G013980, TRITD2Bv1G014770, TRITD2Bv1G015490, TRITD2Bv1G015710, TRITD2Bv1G015810, TRITD2Bv1G015830, TRITD2Bv1G016850, TRITD2Bv1G017030, TRITD2Bv1G018880, TRITD2Bv1G019300, TRITD2Bv1G019500, TRITD2Bv1G019560, TRITD2Bv1G019600, TRITD2Bv1G019820, TRITD2Bv1G019830, TRITD2Bv1G020930, TRITD2Bv1G021340,
TRITD2Bv1G021350, TRITD2Bv1G022610, TRITD2Bv1G024070, TRITD2Bv1G024540, TRITD2Bv1G024560, TRITD2Bv1G028430, TRITD2Bv1G028460, TRITD2Bv1G028540, TRITD2Bv1G034040, TRITD2Bv1G034100, TRITD2Bv1G041710, TRITD2Bv1G042310, TRITD2Bv1G044010, TRITD2Bv1G044130, TRITD2Bv1G045110, TRITD2Bv1G045120, TRITD2Bv1G054800, TRITD2Bv1G054810, TRITD2Bv1G054830, TRITD2Bv1G056600, TRITD2Bv1G058930, TRITD2Bv1G058940, TRITD2Bv1G058980, TRITD2Bv1G058990, TRITD2Bv1G060220,
TRITD2Bv1G061700, TRITD2Bv1G065540, TRITD2Bv1G069570, TRITD2Bv1G082530, TRITD2Bv1G083740, TRITD2Bv1G094950, TRITD2Bv1G117920, TRITD2Bv1G119070, TRITD2Bv1G121910, TRITD2Bv1G124930, TRITD2Bv1G127010, TRITD2Bv1G127630, TRITD2Bv1G128060, TRITD2Bv1G131080, TRITD2Bv1G131890, TRITD2Bv1G135560, TRITD2Bv1G135670, TRITD2Bv1G145990, TRITD2Bv1G150660, TRITD2Bv1G155990, TRITD2Bv1G156000, TRITD2Bv1G156200, TRITD2Bv1G158360, TRITD2Bv1G158440, TRITD2Bv1G165560,
TRITD2Bv1G167570, TRITD2Bv1G168560, TRITD2Bv1G169450, TRITD2Bv1G170490, TRITD2Bv1G173920, TRITD2Bv1G176440, TRITD2Bv1G181300, TRITD2Bv1G182570, TRITD2Bv1G183000, TRITD2Bv1G183490, TRITD2Bv1G183500, TRITD2Bv1G183520, TRITD2Bv1G187010, TRITD2Bv1G190940, TRITD2Bv1G197280, TRITD2Bv1G198200, TRITD2Bv1G198250, TRITD2Bv1G198380, TRITD2Bv1G201110, TRITD2Bv1G208620, TRITD2Bv1G208630, TRITD2Bv1G209780, TRITD2Bv1G209830, TRITD2Bv1G210110, TRITD2Bv1G210350,
TRITD2Bv1G211170, TRITD2Bv1G215230, TRITD2Bv1G222530, TRITD2Bv1G222540, TRITD2Bv1G222960, TRITD2Bv1G224020, TRITD2Bv1G230250, TRITD2Bv1G231880, TRITD2Bv1G233380, TRITD2Bv1G235530, TRITD2Bv1G236240, TRITD2Bv1G240540, TRITD2Bv1G241530, TRITD2Bv1G241630, TRITD2Bv1G241710, TRITD2Bv1G242180, TRITD2Bv1G243980, TRITD2Bv1G245710, TRITD2Bv1G245760, TRITD2Bv1G245770, TRITD2Bv1G247320, TRITD2Bv1G247410, TRITD2Bv1G247440, TRITD2Bv1G248290, TRITD2Bv1G249600,
TRITD2Bv1G250770, TRITD2Bv1G251410, TRITD2Bv1G251630, TRITD2Bv1G251640, TRITD2Bv1G251880, TRITD2Bv1G256420, TRITD2Bv1G256630, TRITD2Bv1G260080, TRITD2Bv1G260330, TRITD2Bv1G265620, TRITD3Av1G000840, TRITD3Av1G001150, TRITD3Av1G003990, TRITD3Av1G008760, TRITD3Av1G008820, TRITD3Av1G009020, TRITD3Av1G011070, TRITD3Av1G011500, TRITD3Av1G013030, TRITD3Av1G015130, TRITD3Av1G017160, TRITD3Av1G017170, TRITD3Av1G017180, TRITD3Av1G017220, TRITD3Av1G017230,
TRITD3Av1G017250, TRITD3Av1G017260, TRITD3Av1G020720, TRITD3Av1G020730, TRITD3Av1G020750, TRITD3Av1G021560, TRITD3Av1G023430, TRITD3Av1G023740, TRITD3Av1G023910, TRITD3Av1G024390, TRITD3Av1G024400, TRITD3Av1G024920, TRITD3Av1G024990, TRITD3Av1G025310, TRITD3Av1G027850, TRITD3Av1G027870, TRITD3Av1G031480, TRITD3Av1G033880, TRITD3Av1G035170, TRITD3Av1G036120, TRITD3Av1G036150, TRITD3Av1G036410, TRITD3Av1G045550, TRITD3Av1G063370, TRITD3Av1G063440,
TRITD3Av1G063560, TRITD3Av1G063750, TRITD3Av1G069360, TRITD3Av1G073920, TRITD3Av1G077870, TRITD3Av1G147580, TRITD3Av1G150760, TRITD3Av1G150770, TRITD3Av1G150890, TRITD3Av1G157620, TRITD3Av1G199390, TRITD3Av1G199400, TRITD3Av1G201490, TRITD3Av1G201970, TRITD3Av1G205510, TRITD3Av1G205520, TRITD3Av1G205530, TRITD3Av1G209440, TRITD3Av1G209990, TRITD3Av1G210010, TRITD3Av1G213410, TRITD3Av1G214670, TRITD3Av1G219770, TRITD3Av1G219870, TRITD3Av1G219900,
TRITD3Av1G221110, TRITD3Av1G222690, TRITD3Av1G223540, TRITD3Av1G223550, TRITD3Av1G224660, TRITD3Av1G226190, TRITD3Av1G226200, TRITD3Av1G233210, TRITD3Av1G233560, TRITD3Av1G233620, TRITD3Av1G235830, TRITD3Av1G237370, TRITD3Av1G241420, TRITD3Av1G243120, TRITD3Av1G243130, TRITD3Av1G243150, TRITD3Av1G250940, TRITD3Av1G251000, TRITD3Av1G252370, TRITD3Av1G252670, TRITD3Av1G252840, TRITD3Av1G253470, TRITD3Av1G253490, TRITD3Av1G263160, TRITD3Av1G264060,
TRITD3Av1G264200, TRITD3Av1G269350, TRITD3Av1G275430, TRITD3Av1G278730, TRITD3Av1G278740, TRITD3Av1G279910, TRITD3Av1G281820, TRITD3Av1G281930, TRITD3Av1G283280, TRITD3Av1G283290, TRITD3Av1G283500, TRITD3Av1G285570, TRITD3Av1G287340, TRITD3Bv1G000330, TRITD3Bv1G000420, TRITD3Bv1G002000, TRITD3Bv1G006260, TRITD3Bv1G006390, TRITD3Bv1G007400, TRITD3Bv1G008920, TRITD3Bv1G011520, TRITD3Bv1G011640, TRITD3Bv1G011670, TRITD3Bv1G011890, TRITD3Bv1G019190,
TRITD3Bv1G020270, TRITD3Bv1G020280, TRITD3Bv1G020330, TRITD3Bv1G021120, TRITD3Bv1G024610, TRITD3Bv1G028000, TRITD3Bv1G028200, TRITD3Bv1G028210, TRITD3Bv1G028700, TRITD3Bv1G028730, TRITD3Bv1G028740, TRITD3Bv1G028930, TRITD3Bv1G031860, TRITD3Bv1G031940, TRITD3Bv1G042780, TRITD3Bv1G044810, TRITD3Bv1G045280, TRITD3Bv1G045330, TRITD3Bv1G045380, TRITD3Bv1G046490, TRITD3Bv1G053560, TRITD3Bv1G069310, TRITD3Bv1G069320, TRITD3Bv1G074880, TRITD3Bv1G081080,
TRITD3Bv1G082910, TRITD3Bv1G131440, TRITD3Bv1G133670, TRITD3Bv1G133700, TRITD3Bv1G133710, TRITD3Bv1G133740, TRITD3Bv1G138070, TRITD3Bv1G169040, TRITD3Bv1G178060, TRITD3Bv1G178360, TRITD3Bv1G178850, TRITD3Bv1G186230, TRITD3Bv1G186250, TRITD3Bv1G192040, TRITD3Bv1G192880, TRITD3Bv1G192970, TRITD3Bv1G193650, TRITD3Bv1G196110, TRITD3Bv1G199130, TRITD3Bv1G203520, TRITD3Bv1G203690, TRITD3Bv1G205240, TRITD3Bv1G205250, TRITD3Bv1G205760, TRITD3Bv1G205770,
TRITD3Bv1G208770, TRITD3Bv1G208820, TRITD3Bv1G210530, TRITD3Bv1G210610, TRITD3Bv1G221690, TRITD3Bv1G222160, TRITD3Bv1G222350, TRITD3Bv1G225040, TRITD3Bv1G226680, TRITD3Bv1G226850, TRITD3Bv1G234450, TRITD3Bv1G234540, TRITD3Bv1G242920, TRITD3Bv1G243120, TRITD3Bv1G244540, TRITD3Bv1G244580, TRITD3Bv1G244650, TRITD3Bv1G246800, TRITD3Bv1G246810, TRITD3Bv1G252350, TRITD3Bv1G252450, TRITD3Bv1G257400, TRITD3Bv1G257440, TRITD3Bv1G258830, TRITD3Bv1G258900,
TRITD3Bv1G262240, TRITD3Bv1G264040, TRITD3Bv1G268170, TRITD3Bv1G268290, TRITD3Bv1G268660, TRITD3Bv1G269330, TRITD3Bv1G274630, TRITD3Bv1G274640, TRITD3Bv1G277280, TRITD3Bv1G277610, TRITD3Bv1G279070, TRITD3Bv1G279200, TRITD3Bv1G279260, TRITD3Bv1G279350, TRITD3Bv1G279540, TRITD3Bv1G279550, TRITD3Bv1G280690, TRITD3Bv1G280880, TRITD3Bv1G283300, TRITD4Av1G000640, TRITD4Av1G002140, TRITD4Av1G002440, TRITD4Av1G003620, TRITD4Av1G010970, TRITD4Av1G018670,
TRITD4Av1G024640, TRITD4Av1G024660, TRITD4Av1G040880, TRITD4Av1G042670, TRITD4Av1G042700, TRITD4Av1G044560, TRITD4Av1G047530, TRITD4Av1G050460, TRITD4Av1G052270, TRITD4Av1G055680, TRITD4Av1G136240, TRITD4Av1G141480, TRITD4Av1G144770, TRITD4Av1G162060, TRITD4Av1G162740, TRITD4Av1G164170, TRITD4Av1G173970, TRITD4Av1G176080, TRITD4Av1G195310, TRITD4Av1G195350, TRITD4Av1G195380, TRITD4Av1G195400, TRITD4Av1G195860, TRITD4Av1G204300, TRITD4Av1G204310,
TRITD4Av1G204330, TRITD4Av1G204650, TRITD4Av1G205340, TRITD4Av1G206110, TRITD4Av1G209030, TRITD4Av1G211710, TRITD4Av1G211720, TRITD4Av1G211880, TRITD4Av1G214240, TRITD4Av1G214250, TRITD4Av1G215600, TRITD4Av1G216080, TRITD4Av1G218260, TRITD4Av1G220320, TRITD4Av1G221510, TRITD4Av1G222400, TRITD4Av1G222880, TRITD4Av1G231420, TRITD4Av1G235630, TRITD4Av1G236180, TRITD4Av1G236260, TRITD4Av1G240180, TRITD4Av1G243740, TRITD4Av1G247470, TRITD4Av1G249330,
TRITD4Av1G250460, TRITD4Av1G251820, TRITD4Av1G251880, TRITD4Av1G252450, TRITD4Av1G253440, TRITD4Av1G257210, TRITD4Av1G257260, TRITD4Av1G257950, TRITD4Av1G258280, TRITD4Av1G259270, TRITD4Av1G259430, TRITD4Av1G261380, TRITD4Av1G261500, TRITD4Av1G262590, TRITD4Av1G262610, TRITD4Av1G262720, TRITD4Av1G263220, TRITD4Bv1G000010, TRITD4Bv1G000020, TRITD4Bv1G000040, TRITD4Bv1G000060, TRITD4Bv1G000600, TRITD4Bv1G000880, TRITD4Bv1G009930, TRITD4Bv1G010600,
TRITD4Bv1G010620, TRITD4Bv1G010710, TRITD4Bv1G014200, TRITD4Bv1G027600, TRITD4Bv1G029600, TRITD4Bv1G036300, TRITD4Bv1G038650, TRITD4Bv1G049200, TRITD4Bv1G060880, TRITD4Bv1G118260, TRITD4Bv1G120500, TRITD4Bv1G122540, TRITD4Bv1G126740, TRITD4Bv1G128530, TRITD4Bv1G128690, TRITD4Bv1G145590, TRITD4Bv1G145600, TRITD4Bv1G152170, TRITD4Bv1G162160, TRITD4Bv1G171010, TRITD4Bv1G172070, TRITD4Bv1G172900, TRITD4Bv1G187010, TRITD4Bv1G189210, TRITD4Bv1G190970,
TRITD4Bv1G191000, TRITD4Bv1G192110, TRITD4Bv1G192160, TRITD4Bv1G192210, TRITD4Bv1G192340, TRITD4Bv1G192620, TRITD4Bv1G193690, TRITD4Bv1G197330, TRITD4Bv1G198490, TRITD4Bv1G201780, TRITD4Bv1G202380, TRITD4Bv1G203010, TRITD4Bv1G203100, TRITD4Bv1G204040, TRITD4Bv1G205280, TRITD4Bv1G205320, TRITD4Bv1G205470, TRITD4Bv1G205480, TRITD4Bv1G205730, TRITD4Bv1G205950, TRITD4Bv1G206690, TRITD4Bv1G208080, TRITD5Av1G001810, TRITD5Av1G003530, TRITD5Av1G003590,
TRITD5Av1G003600, TRITD5Av1G009920, TRITD5Av1G012810, TRITD5Av1G014330, TRITD5Av1G014460, TRITD5Av1G016480, TRITD5Av1G021570, TRITD5Av1G025370, TRITD5Av1G025490, TRITD5Av1G036640, TRITD5Av1G036890, TRITD5Av1G050300, TRITD5Av1G078780, TRITD5Av1G100320, TRITD5Av1G105310, TRITD5Av1G113600, TRITD5Av1G115550, TRITD5Av1G128010, TRITD5Av1G144120, TRITD5Av1G146470, TRITD5Av1G146700, TRITD5Av1G147210, TRITD5Av1G149910, TRITD5Av1G149920, TRITD5Av1G158460,
TRITD5Av1G159920, TRITD5Av1G160040, TRITD5Av1G161230, TRITD5Av1G161430, TRITD5Av1G166380, TRITD5Av1G166410, TRITD5Av1G166470, TRITD5Av1G168020, TRITD5Av1G168080, TRITD5Av1G168370, TRITD5Av1G174450, TRITD5Av1G174950, TRITD5Av1G177560, TRITD5Av1G177570, TRITD5Av1G180210, TRITD5Av1G180410, TRITD5Av1G180470, TRITD5Av1G180480, TRITD5Av1G184890, TRITD5Av1G184900, TRITD5Av1G186790, TRITD5Av1G193080, TRITD5Av1G194520, TRITD5Av1G194560, TRITD5Av1G194820,
TRITD5Av1G194880, TRITD5Av1G194890, TRITD5Av1G200190, TRITD5Av1G200200, TRITD5Av1G201240, TRITD5Av1G206530, TRITD5Av1G206580, TRITD5Av1G206590, TRITD5Av1G206600, TRITD5Av1G209030, TRITD5Av1G214760, TRITD5Av1G216160, TRITD5Av1G221400, TRITD5Av1G225290, TRITD5Av1G226740, TRITD5Av1G230890, TRITD5Av1G235510, TRITD5Av1G238680, TRITD5Av1G240730, TRITD5Av1G243740, TRITD5Av1G243810, TRITD5Av1G248110, TRITD5Av1G248870, TRITD5Av1G253880, TRITD5Av1G254120,
TRITD5Av1G255390, TRITD5Av1G256620, TRITD5Av1G256870, TRITD5Av1G257030, TRITD5Av1G257210, TRITD5Av1G257560, TRITD5Av1G257920, TRITD5Av1G258230, TRITD5Bv1G002860, TRITD5Bv1G003030, TRITD5Bv1G003040, TRITD5Bv1G003050, TRITD5Bv1G005600, TRITD5Bv1G010540, TRITD5Bv1G011980, TRITD5Bv1G015820, TRITD5Bv1G015880, TRITD5Bv1G024750, TRITD5Bv1G024760, TRITD5Bv1G030500, TRITD5Bv1G033990, TRITD5Bv1G034050, TRITD5Bv1G034060, TRITD5Bv1G034080, TRITD5Bv1G046440,
TRITD5Bv1G068370, TRITD5Bv1G086190, TRITD5Bv1G094330, TRITD5Bv1G097270, TRITD5Bv1G108490, TRITD5Bv1G117100, TRITD5Bv1G123980, TRITD5Bv1G124070, TRITD5Bv1G124960, TRITD5Bv1G125940, TRITD5Bv1G127380, TRITD5Bv1G127430, TRITD5Bv1G127720, TRITD5Bv1G133960, TRITD5Bv1G133970, TRITD5Bv1G136290, TRITD5Bv1G136300, TRITD5Bv1G138900, TRITD5Bv1G138910, TRITD5Bv1G149590, TRITD5Bv1G149750, TRITD5Bv1G153190, TRITD5Bv1G153320, TRITD5Bv1G157750, TRITD5Bv1G157910,
TRITD5Bv1G159830, TRITD5Bv1G159890, TRITD5Bv1G160530, TRITD5Bv1G160540, TRITD5Bv1G164920, TRITD5Bv1G165530, TRITD5Bv1G166710, TRITD5Bv1G166720, TRITD5Bv1G169910, TRITD5Bv1G170430, TRITD5Bv1G170440, TRITD5Bv1G170680, TRITD5Bv1G170690, TRITD5Bv1G174590, TRITD5Bv1G174640, TRITD5Bv1G176390, TRITD5Bv1G176410, TRITD5Bv1G185330, TRITD5Bv1G187460, TRITD5Bv1G187470, TRITD5Bv1G195300, TRITD5Bv1G195310, TRITD5Bv1G195400, TRITD5Bv1G195770, TRITD5Bv1G196140,
TRITD5Bv1G196150, TRITD5Bv1G202760, TRITD5Bv1G202830, TRITD5Bv1G202910, TRITD5Bv1G205400, TRITD5Bv1G205420, TRITD5Bv1G206390, TRITD5Bv1G211140, TRITD5Bv1G219010, TRITD5Bv1G223170, TRITD5Bv1G224690, TRITD5Bv1G230110, TRITD5Bv1G234930, TRITD5Bv1G239160, TRITD5Bv1G239170, TRITD5Bv1G239800, TRITD5Bv1G241880, TRITD5Bv1G243240, TRITD5Bv1G244280, TRITD5Bv1G244300, TRITD5Bv1G246140, TRITD5Bv1G246150, TRITD5Bv1G246170, TRITD5Bv1G246780, TRITD5Bv1G248350,
TRITD5Bv1G252440, TRITD5Bv1G252450, TRITD6Av1G000090, TRITD6Av1G001080, TRITD6Av1G001940, TRITD6Av1G001970, TRITD6Av1G001980, TRITD6Av1G002760, TRITD6Av1G006080, TRITD6Av1G006340, TRITD6Av1G011740, TRITD6Av1G012670, TRITD6Av1G012700, TRITD6Av1G020040, TRITD6Av1G024400, TRITD6Av1G026740, TRITD6Av1G031170, TRITD6Av1G031330, TRITD6Av1G036080, TRITD6Av1G043250, TRITD6Av1G044170, TRITD6Av1G044680, TRITD6Av1G050600, TRITD6Av1G051140, TRITD6Av1G051360,
TRITD6Av1G053800, TRITD6Av1G059950, TRITD6Av1G060840, TRITD6Av1G075510, TRITD6Av1G075700, TRITD6Av1G080890, TRITD6Av1G081130, TRITD6Av1G081570, TRITD6Av1G127400, TRITD6Av1G136690, TRITD6Av1G150260, TRITD6Av1G157050, TRITD6Av1G163350, TRITD6Av1G171740, TRITD6Av1G172090, TRITD6Av1G175110, TRITD6Av1G175450, TRITD6Av1G181080, TRITD6Av1G181110, TRITD6Av1G182660, TRITD6Av1G184460, TRITD6Av1G188120, TRITD6Av1G194960, TRITD6Av1G195010, TRITD6Av1G196200,
TRITD6Av1G196330, TRITD6Av1G213860, TRITD6Av1G213880, TRITD6Av1G213910, TRITD6Av1G214820, TRITD6Av1G215030, TRITD6Av1G215720, TRITD6Av1G216090, TRITD6Av1G217060, TRITD6Av1G217600, TRITD6Av1G222270, TRITD6Av1G222340, TRITD6Av1G222820, TRITD6Bv1G001880, TRITD6Bv1G001920, TRITD6Bv1G002460, TRITD6Bv1G002890, TRITD6Bv1G003150, TRITD6Bv1G003180, TRITD6Bv1G003190, TRITD6Bv1G005100, TRITD6Bv1G005110, TRITD6Bv1G006010, TRITD6Bv1G007150, TRITD6Bv1G008730,
TRITD6Bv1G010180, TRITD6Bv1G010420, TRITD6Bv1G013380, TRITD6Bv1G017180, TRITD6Bv1G017380, TRITD6Bv1G026430, TRITD6Bv1G026440, TRITD6Bv1G033230, TRITD6Bv1G033240, TRITD6Bv1G037400, TRITD6Bv1G038210, TRITD6Bv1G040040, TRITD6Bv1G048910, TRITD6Bv1G051860, TRITD6Bv1G055640, TRITD6Bv1G056680, TRITD6Bv1G057380, TRITD6Bv1G062010, TRITD6Bv1G063320, TRITD6Bv1G063530, TRITD6Bv1G063540, TRITD6Bv1G068420, TRITD6Bv1G069660, TRITD6Bv1G074270, TRITD6Bv1G080630,
TRITD6Bv1G082410, TRITD6Bv1G082530, TRITD6Bv1G082890, TRITD6Bv1G083090, TRITD6Bv1G085030, TRITD6Bv1G087580, TRITD6Bv1G119750, TRITD6Bv1G123350, TRITD6Bv1G129140, TRITD6Bv1G135860, TRITD6Bv1G136430, TRITD6Bv1G139950, TRITD6Bv1G140160, TRITD6Bv1G143700, TRITD6Bv1G148970, TRITD6Bv1G159590, TRITD6Bv1G160690, TRITD6Bv1G164410, TRITD6Bv1G170260, TRITD6Bv1G170310, TRITD6Bv1G171570, TRITD6Bv1G172160, TRITD6Bv1G173790, TRITD6Bv1G177260, TRITD6Bv1G177310,
TRITD6Bv1G188100, TRITD6Bv1G188790, TRITD6Bv1G189430, TRITD6Bv1G201000, TRITD6Bv1G212180, TRITD6Bv1G212250, TRITD6Bv1G212260, TRITD6Bv1G212360, TRITD6Bv1G212380, TRITD6Bv1G213130, TRITD6Bv1G213510, TRITD6Bv1G213520, TRITD6Bv1G213960, TRITD6Bv1G214290, TRITD6Bv1G214860, TRITD6Bv1G215110, TRITD6Bv1G216110, TRITD6Bv1G216250, TRITD6Bv1G222840, TRITD6Bv1G223140, TRITD6Bv1G225240, TRITD6Bv1G225730, TRITD7Av1G001520, TRITD7Av1G001540, TRITD7Av1G001670,
TRITD7Av1G002620, TRITD7Av1G002790, TRITD7Av1G003310, TRITD7Av1G004580, TRITD7Av1G008020, TRITD7Av1G009290, TRITD7Av1G009840, TRITD7Av1G010250, TRITD7Av1G011320, TRITD7Av1G011330, TRITD7Av1G012460, TRITD7Av1G012600, TRITD7Av1G013480, TRITD7Av1G016380, TRITD7Av1G021520, TRITD7Av1G024810, TRITD7Av1G029640, TRITD7Av1G031270, TRITD7Av1G032110, TRITD7Av1G032900, TRITD7Av1G035550, TRITD7Av1G035900, TRITD7Av1G037540, TRITD7Av1G040300, TRITD7Av1G040530,
TRITD7Av1G041610, TRITD7Av1G041620, TRITD7Av1G041640, TRITD7Av1G041690, TRITD7Av1G041700, TRITD7Av1G041900, TRITD7Av1G042070, TRITD7Av1G042080, TRITD7Av1G048920, TRITD7Av1G049020, TRITD7Av1G055610, TRITD7Av1G055680, TRITD7Av1G055790, TRITD7Av1G055810, TRITD7Av1G059370, TRITD7Av1G059930, TRITD7Av1G065830, TRITD7Av1G069100, TRITD7Av1G069130, TRITD7Av1G069690, TRITD7Av1G070510, TRITD7Av1G073650, TRITD7Av1G076030, TRITD7Av1G079990, TRITD7Av1G084520,
TRITD7Av1G085460, TRITD7Av1G088800, TRITD7Av1G113010, TRITD7Av1G114040, TRITD7Av1G115150, TRITD7Av1G116050, TRITD7Av1G155440, TRITD7Av1G156520, TRITD7Av1G163420, TRITD7Av1G179960, TRITD7Av1G181810, TRITD7Av1G182470, TRITD7Av1G188170, TRITD7Av1G189820, TRITD7Av1G189890, TRITD7Av1G190150, TRITD7Av1G190190, TRITD7Av1G190220, TRITD7Av1G190260, TRITD7Av1G195430, TRITD7Av1G196240, TRITD7Av1G196290, TRITD7Av1G201170, TRITD7Av1G201570, TRITD7Av1G202090,
TRITD7Av1G215010, TRITD7Av1G215670, TRITD7Av1G223210, TRITD7Av1G223480, TRITD7Av1G223490, TRITD7Av1G236300, TRITD7Av1G236410, TRITD7Av1G239990, TRITD7Av1G240210, TRITD7Av1G243020, TRITD7Av1G244950, TRITD7Av1G254450, TRITD7Av1G257740, TRITD7Av1G260620, TRITD7Av1G262550, TRITD7Av1G266800, TRITD7Av1G268090, TRITD7Av1G268170, TRITD7Av1G268200, TRITD7Av1G268260, TRITD7Av1G268340, TRITD7Av1G268360, TRITD7Av1G268380, TRITD7Av1G268440, TRITD7Av1G268690,
TRITD7Av1G268710, TRITD7Av1G268930, TRITD7Av1G270430, TRITD7Av1G271390, TRITD7Av1G272270, TRITD7Av1G275060, TRITD7Bv1G001940, TRITD7Bv1G003460, TRITD7Bv1G006780, TRITD7Bv1G009710, TRITD7Bv1G013900, TRITD7Bv1G014070, TRITD7Bv1G015120, TRITD7Bv1G015200, TRITD7Bv1G015270, TRITD7Bv1G015280, TRITD7Bv1G015290, TRITD7Bv1G015330, TRITD7Bv1G015340, TRITD7Bv1G015350, TRITD7Bv1G022380, TRITD7Bv1G022390, TRITD7Bv1G022660, TRITD7Bv1G027040, TRITD7Bv1G031930,
TRITD7Bv1G031970, TRITD7Bv1G032040, TRITD7Bv1G037560, TRITD7Bv1G042020, TRITD7Bv1G044720, TRITD7Bv1G045400, TRITD7Bv1G046640, TRITD7Bv1G049490, TRITD7Bv1G051520, TRITD7Bv1G059120, TRITD7Bv1G059720, TRITD7Bv1G062990, TRITD7Bv1G083970, TRITD7Bv1G084900, TRITD7Bv1G086060, TRITD7Bv1G087310, TRITD7Bv1G114870, TRITD7Bv1G115850, TRITD7Bv1G129470, TRITD7Bv1G132940, TRITD7Bv1G137600, TRITD7Bv1G140680, TRITD7Bv1G142650, TRITD7Bv1G143110, TRITD7Bv1G143780,
TRITD7Bv1G144170, TRITD7Bv1G149010, TRITD7Bv1G149290, TRITD7Bv1G150810, TRITD7Bv1G154020, TRITD7Bv1G154140, TRITD7Bv1G154290, TRITD7Bv1G154320, TRITD7Bv1G154350, TRITD7Bv1G154490, TRITD7Bv1G159280, TRITD7Bv1G164580, TRITD7Bv1G164810, TRITD7Bv1G174660, TRITD7Bv1G174860, TRITD7Bv1G184650, TRITD7Bv1G184960, TRITD7Bv1G186310, TRITD7Bv1G189410, TRITD7Bv1G189500, TRITD7Bv1G190940, TRITD7Bv1G191740, TRITD7Bv1G193280, TRITD7Bv1G204410, TRITD7Bv1G205620,
TRITD7Bv1G210580, TRITD7Bv1G210590, TRITD7Bv1G212750, TRITD7Bv1G219050, TRITD7Bv1G220130, TRITD7Bv1G220270, TRITD7Bv1G220340, TRITD7Bv1G220380, TRITD7Bv1G220400, TRITD7Bv1G220420, TRITD7Bv1G220450, TRITD7Bv1G220460, TRITD7Bv1G220640, TRITD7Bv1G220650, TRITD7Bv1G221050, TRITD7Bv1G221080, TRITD7Bv1G224090, TRITD7Bv1G225070, TRITD7Bv1G225130, TRITD7Bv1G225140, TRITD7Bv1G225990, TRITD7Bv1G227530, TRITD7Bv1G227980, TRITD7Bv1G229180, TRITD7Bv1G229630

MapMan bin: Enzyme classification
Identifier: 50
Child terms with annotated genes: Enzyme classification > EC_1 oxidoreductases (1376); Enzyme classification > EC_2 transferases (2096); Enzyme classification > EC_3 hydrolases (523); Enzyme classification > EC_4 lyases (79); Enzyme classification > EC_5 isomerases (25); Enzyme classification > EC_6 ligases (17)
